Pathway: Pantothenate and CoA biosynthesis - Rhizobium binae
KEGG pathway rbq00770
Organism: Rhizobium binae (Prokaryotes > Bacteria > Alphaproteobacteria > Rhizobium)
Genes are placed on KEGG's reference pathway by orthology. The organism may not use every step.
Class: Metabolism > Metabolism of cofactors and vitamins

[Pantothenate biosynthesis, valine/L-aspartate => pantothenate (module M00119, complete in this genome)]
Step 1: L-Valine <=> 3-Methyl-2-oxobutanoic acid. L-Valine + 2-Oxoglutarate <=> 3-Methyl-2-oxobutanoic acid + L-Glutamate (R01214, EC 2.6.1.42). Catalysed by branched-chain amino acid aminotransferase: J2J99_06320, J2J99_14435.
Step 2: 3-Methyl-2-oxobutanoic acid => 2-Dehydropantoate. 5,10-Methylenetetrahydrofolate + 3-Methyl-2-oxobutanoic acid + H2O <=> Tetrahydrofolate + 2-Dehydropantoate (R01226, EC 2.1.2.11). Catalysed by 3-methyl-2-oxobutanoate hydroxymethyltransferase: panB (J2J99_23190), J2J99_29155.
Step 3: 2-Dehydropantoate <=> (R)-Pantoate. (R)-Pantoate + NADP+ <=> 2-Dehydropantoate + NADPH + H+ (R02472, EC 1.1.1.169). Catalysed by 2-dehydropantoate 2-reductase: J2J99_03810, J2J99_08785.
Step 4: New starting compound: L-Aspartate => beta-Alanine. L-Aspartate <=> beta-Alanine + CO2 (R00489, EC 4.1.1.11). Catalysed by aspartate 1-decarboxylase: J2J99_31505.
Step 5: (R)-Pantoate + beta-Alanine => Pantothenate. ATP + (R)-Pantoate + beta-Alanine <=> AMP + Diphosphate + Pantothenate (R02473, EC 6.3.2.1). Catalysed by pantoate--beta-alanine ligase: J2J99_23195.

[Coenzyme A biosynthesis, pantothenate => CoA (module M00120, complete in this genome)]
Step 1: Pantothenate => D-4'-Phosphopantothenate. ATP + Pantothenate <=> ADP + D-4'-Phosphopantothenate (R03018, EC 2.7.1.33). Catalysed by type I pantothenate kinase: J2J99_00205.
Step 2: D-4'-Phosphopantothenate => (R)-4'-Phosphopantothenoyl-L-cysteine. CTP + D-4'-Phosphopantothenate + L-Cysteine <=> CMP + Diphosphate + (R)-4'-Phosphopantothenoyl-L-cysteine (R04231, EC 6.3.2.5). Catalysed by phosphopantothenoylcysteine decarboxylase / phosphopantothenate---cysteine ligase: coaBC (J2J99_01910).
Step 3: (R)-4'-Phosphopantothenoyl-L-cysteine => Pantetheine 4'-phosphate. (R)-4'-Phosphopantothenoyl-L-cysteine <=> Pantetheine 4'-phosphate + CO2 (R03269, EC 4.1.1.36). Catalysed by phosphopantothenoylcysteine decarboxylase / phosphopantothenate---cysteine ligase: coaBC.
Step 4: Pantetheine 4'-phosphate <=> Dephospho-CoA. ATP + Pantetheine 4'-phosphate <=> Diphosphate + Dephospho-CoA (R03035, EC 2.7.7.3). Catalysed by pantetheine-phosphate adenylyltransferase: coaD (J2J99_11110).
Step 5: Dephospho-CoA => CoA. ATP + Dephospho-CoA <=> ADP + CoA (R00130, EC 2.7.1.24). Catalysed by dephospho-CoA kinase: J2J99_00025.

[Pyrimidine degradation, uracil => beta-alanine, thymine => 3-aminoisobutanoate (module M00046, complete in this genome)]
Step 1: Uracil <=> 5,6-Dihydrouracil. 5,6-Dihydrouracil + NAD+ <=> Uracil + NADH + H+ (R00977, EC 1.3.1.1). Catalysed by dihydropyrimidine dehydrogenase (NAD+) subunit PreT: J2J99_17130; dihydropyrimidine dehydrogenase (NAD+) subunit PreA: preA (J2J99_17135).
Step 2: 5,6-Dihydrouracil => 3-Ureidopropionate. 5,6-Dihydrouracil + H2O <=> 3-Ureidopropionate (R02269, EC 3.5.2.2). Catalysed by dihydropyrimidinase: hydA (J2J99_17215).
Step 3: 3-Ureidopropionate => beta-Alanine. 3-Ureidopropionate + H2O <=> beta-Alanine + CO2 + Ammonia (R00905, EC 3.5.1.6). Catalysed by beta-ureidopropionase / N-carbamoyl-L-amino-acid hydrolase: J2J99_01950, J2J99_11245, J2J99_17205.
Step 4: New starting compound: Thymine => (R)-5,6-Dihydrothymine. (R)-5,6-Dihydrothymine + NAD+ <=> Thymine + NADH + H+ (R11026, EC 1.3.1.1). Catalysed by dihydropyrimidine dehydrogenase (NAD+) subunit PreT: J2J99_17130; dihydropyrimidine dehydrogenase (NAD+) subunit PreA: preA.
Step 5: (R)-5,6-Dihydrothymine => (R)-3-Ureidoisobutyrate. (R)-5,6-Dihydrothymine + H2O <=> (R)-3-Ureidoisobutyrate (R03055, EC 3.5.2.2). Catalysed by dihydropyrimidinase: hydA.
Step 6: (R)-3-Ureidoisobutyrate => (R)-3-Amino-2-methylpropanoate. (R)-3-Ureidoisobutyrate + H2O <=> (R)-3-Amino-2-methylpropanoate + CO2 + Ammonia (R04666, EC 3.5.1.6). Catalysed by beta-ureidopropionase / N-carbamoyl-L-amino-acid hydrolase: J2J99_01950, J2J99_11245, J2J99_17205.

[Further reactions]
3-Aminopropanal => beta-Alanine. 3-Aminopropanal + NAD+ + H2O <=> beta-Alanine + NADH + H+ (R00904, EC 1.2.1.3). Catalysed by aldehyde dehydrogenase (NAD+): J2J99_22255, J2J99_23825.
Pantetheine 4'-phosphate <=> Dephospho-CoA. Dephospho-CoA + H2O <=> Pantetheine 4'-phosphate + AMP (R03036, EC 3.6.1.9). Catalysed by nucleoside triphosphate diphosphatase: mazG (J2J99_10295).
CoA + Apo-[acyl-carrier protein] => Acyl-carrier protein + Adenosine 3',5'-bisphosphate. CoA + Apo-[acyl-carrier protein] <=> Adenosine 3',5'-bisphosphate + Acyl-carrier protein (R01625, EC 2.7.8.7, 2.7.8.-). Catalysed by holo-[acyl-carrier protein] synthase: J2J99_07190; 4'-phosphopantetheinyl transferase: J2J99_23415.
Pyruvate => (S)-2-Acetolactate. (S)-2-Acetolactate + CO2 <=> 2 Pyruvate (R00226, EC 2.2.1.6). Catalysed by acetolactate synthase I/II/III large subunit: J2J99_03800, J2J99_14680, J2J99_15160, J2J99_24150, J2J99_25170; acetolactate synthase I/III small subunit: ilvN (J2J99_14675).
(S)-2-Acetolactate => (R)-2,3-Dihydroxy-3-methylbutanoate. (R)-2,3-Dihydroxy-3-methylbutanoate + NADP+ <=> (S)-2-Acetolactate + NADPH + H+ (R04439, EC 1.1.1.86). Catalysed by ketol-acid reductoisomerase: ilvC (J2J99_14445).
(R)-2,3-Dihydroxy-3-methylbutanoate => 3-Methyl-2-oxobutanoic acid. (R)-2,3-Dihydroxy-3-methylbutanoate <=> 3-Methyl-2-oxobutanoic acid + H2O (R04441, EC 4.2.1.9). Catalysed by dihydroxy-acid dehydratase: ilvD (J2J99_08725).
Pantetheine => Pantetheine 4'-phosphate. ATP + Pantetheine <=> ADP + Pantetheine 4'-phosphate (R02971, EC 2.7.1.33). Catalysed by type I pantothenate kinase: J2J99_00205.
N-((R)-Pantothenoyl)-L-cysteine => (R)-4'-Phosphopantothenoyl-L-cysteine. ATP + N-((R)-Pantothenoyl)-L-cysteine <=> ADP + (R)-4'-Phosphopantothenoyl-L-cysteine (R04391, EC 2.7.1.33). Catalysed by type I pantothenate kinase: J2J99_00205.

[Modules complete in this genome]
Valine/isoleucine biosynthesis, pyruvate => valine / 2-oxobutanoate => isoleucine (M00019)
Pyrimidine degradation, uracil => beta-alanine, thymine => 3-aminoisobutanoate (M00046)
Pantothenate biosynthesis, valine/L-aspartate => pantothenate (M00119)
Coenzyme A biosynthesis, pantothenate => CoA (M00120)
